# Butanoate metabolism - Leadbettera azotonutricia
KEGG pathway taz00650
Organism: Leadbettera azotonutricia (Prokaryotes > Bacteria > Spirochaetota > Leadbettera)
Genes are placed on KEGG's reference pathway by orthology. The organism may not use every step.
Class: Metabolism > Carbohydrate metabolism

Reactions
Pyruvate => (S)-2-Acetolactate. (S)-2-Acetolactate + CO2 <=> 2 Pyruvate (R00226, EC 2.2.1.6). Catalysed by acetolactate synthase I/II/III large subunit: ilvB (TREAZ_3031); acetolactate synthase I/III small subunit: ilvN (TREAZ_3025).
Pyruvate => Acetyl-CoA. 2 Reduced ferredoxin + Acetyl-CoA + CO2 + 2 H+ <=> 2 Oxidized ferredoxin + Pyruvate + CoA (R01196, EC 1.2.7.1, 1.2.7.11). Catalysed by 2-oxoglutarate/2-oxoacid ferredoxin oxidoreductase subunit alpha: vorB (TREAZ_1813); 2-oxoglutarate/2-oxoacid ferredoxin oxidoreductase subunit beta: TREAZ_1814; pyruvate-ferredoxin/flavodoxin oxidoreductase: nifJ (TREAZ_1382).
Butanal => Butanoyl-CoA. Butanal + CoA + NAD+ <=> Butanoyl-CoA + NADH + H+ (R01172, EC 1.2.1.10). Catalysed by acetaldehyde dehydrogenase / alcohol dehydrogenase: TREAZ_2006.
Crotonoyl-CoA => Butanoyl-CoA. Butanoyl-CoA + NAD+ <=> Crotonoyl-CoA + NADH + H+ (R01171, EC 1.3.1.44). Catalysed by enoyl-[acyl-carrier protein] reductase / trans-2-enoyl-CoA reductase (NAD+): TREAZ_1224.
Glutaconyl-1-CoA => Crotonoyl-CoA. Glutaconyl-1-CoA <=> Crotonoyl-CoA + CO2 (R03028, EC 1.3.8.6, 7.2.4.5). Catalysed by carboxybiotin decarboxylase: TREAZ_0935, TREAZ_1848.

Compounds on the reference map, across all species
Pyruvate; Acetyl-CoA; L-Glutamate; 2-Oxoglutarate; Succinate; Succinyl-CoA; Fumarate; Methanol; Butanoyl-CoA; Acetoacetate; Acetone; Succinate semialdehyde; Butanoic acid; Acetoacetyl-CoA; 4-Aminobutanoate; (S)-3-Hydroxy-3-methylglutaryl-CoA; (R)-Malate; Diacetyl; (R)-Acetoin; Crotonoyl-CoA; 4-Hydroxybutanoic acid; (R)-3-Hydroxybutanoate; (S)-3-Hydroxybutanoyl-CoA; Maleic acid; Butanal; (S)-Acetoin; Propan-2-ol; Vinylacetyl-CoA; Glutaconyl-1-CoA; Butanoylphosphate; 2-Hydroxyglutarate; (R,R)-Butane-2,3-diol; (S,S)-Butane-2,3-diol; 2-Hydroxyglutaryl-CoA; (R)-3-Hydroxybutanoyl-CoA; (R)-3-((R)-3-Hydroxybutanoyloxy)butanoate; (S)-2-Acetolactate; 1-Butanol; Poly-beta-hydroxybutyrate; 3-Butynoate; 3-Butyn-1-al; 3-Butyn-1-ol; 4-Hydroxybutyryl-CoA; Methyl acetate; meso-2,3-Butanediol; Propane; Butane

Related pathways
Glycolysis / Gluconeogenesis; Citrate cycle (TCA cycle); Alanine, aspartate and glutamate metabolism; Arginine and proline metabolism; Pyruvate metabolism; Vitamin B6 metabolism
